One subsystem of EMBL GEMs Aestuariibacter salexigens DSM 15300, a genome-scale metabolic model of Aestuariibacter salexigens DSM 15300: 117 reactions and 47 genes.
The model file names no subsystems; reactions are grouped by the subsystem or pathway that their identifiers have in BiGG, VMH, KEGG or MetaCyc, so a group may be only a fragment of its pathway.

- Acetoacetyl-ACP + H+ + NADPH ⇌ (3R)-3-Hydroxyacyl-[acyl-carrier protein] + NADP+ in the cytosol. 3-oxoacyl-[acyl-carrier-protein] reductase (n-C4:0) (EC 1.1.1.100), encoded by WP_026374838.1 or WP_026375023.1 or WP_026376249.1 or WP_026377441.1.
- (3R)-3-Hydroxyacyl-[acyl-carrier protein] → But-2-enoyl-[acyl-carrier protein] + H2O in the cytosol. 3-hydroxyacyl-[acyl-carrier-protein] dehydratase (n-C4:0) (EC 4.2.1.58), encoded by WP_026374892.1 or WP_026375678.1.
- But-2-enoyl-[acyl-carrier protein] + H+ + NADH → Butyryl-ACP (n-C4:0ACP) + NAD+ in the cytosol. Enoyl-[acyl-carrier-protein] reductase (NADH) (n-C4:0) (EC 2.3.1.-), no gene assigned.
- Butyryl-ACP (n-C4:0ACP) + H+ + Malonyl-[acyl-carrier protein] → 3-Oxohexanoyl-[acyl-carrier protein] + Acyl carrier protein + CO2 in the cytosol. 3-oxoacyl-[acyl-carrier-protein] synthase (n-C6:0) (EC 2.3.1.86), encoded by WP_026374693.1 or WP_026375022.1 or WP_034475486.1.
- 3-Oxohexanoyl-[acyl-carrier protein] + H+ + NADPH ⇌ (R)-3-Hydroxyhexanoyl-[acyl-carrier protein] + NADP+ in the cytosol. 3-oxoacyl-[acyl-carrier-protein] reductase (n-C6:0) (EC 2.3.1.86), encoded by WP_026374838.1 or WP_026375023.1 or WP_026376249.1 or WP_026377441.1.
- (R)-3-Hydroxyhexanoyl-[acyl-carrier protein] → H2O + Trans-Hex-2-enoyl-[acyl-carrier protein] in the cytosol. 3-hydroxyacyl-[acyl-carrier-protein] dehydratase (n-C6:0) (EC 4.2.1.59), encoded by WP_026374892.1 or WP_026375678.1.
- H+ + NADH + Trans-Hex-2-enoyl-[acyl-carrier protein] → Hexanoyl-ACP (n-C6:0ACP) + NAD+ in the cytosol. Enoyl-[acyl-carrier-protein] reductase (NADH) (n-C6:0) (EC 2.3.1.-), no gene assigned.
- H+ + Hexanoyl-ACP (n-C6:0ACP) + Malonyl-[acyl-carrier protein] → 3-Oxooctanoyl-[acyl-carrier protein] + Acyl carrier protein + CO2 in the cytosol. 3-oxoacyl-[acyl-carrier-protein] synthase (n-C8:0) (EC 2.3.1.86), encoded by WP_026374693.1 or WP_026375022.1 or WP_034475486.1.
- 3-Oxooctanoyl-[acyl-carrier protein] + H+ + NADPH ⇌ (R)-3-Hydroxyoctanoyl-[acyl-carrier protein] + NADP+ in the cytosol. 3-oxoacyl-[acyl-carrier-protein] reductase (n-C8:0) (EC 2.3.1.86), encoded by WP_026374838.1 or WP_026375023.1 or WP_026376249.1 or WP_026377441.1.
- (R)-3-Hydroxyoctanoyl-[acyl-carrier protein] → H2O + Trans-Oct-2-enoyl-[acyl-carrier protein] in the cytosol. 3-hydroxyacyl-[acyl-carrier-protein] dehydratase (n-C8:0) (EC 4.2.1.59), encoded by WP_026374892.1 or WP_026375678.1.
- H+ + NADH + Trans-Oct-2-enoyl-[acyl-carrier protein] → NAD+ + Octanoyl-ACP (n-C8:0ACP) in the cytosol. Enoyl-[acyl-carrier-protein] reductase (NADH) (n-C8:0) (EC 2.3.1.-), no gene assigned.
- H+ + Malonyl-[acyl-carrier protein] + Octanoyl-ACP (n-C8:0ACP) → 3-Oxodecanoyl-[acyl-carrier protein] + Acyl carrier protein + CO2 in the cytosol. 3-oxoacyl-[acyl-carrier-protein] synthase (n-C10:0) (EC 2.3.1.86), encoded by WP_026374693.1 or WP_026375022.1 or WP_034475486.1.
- 3-Oxodecanoyl-[acyl-carrier protein] + H+ + NADPH ⇌ (R)-3-Hydroxydecanoyl-[acyl-carrier protein] + NADP+ in the cytosol. 3-oxoacyl-[acyl-carrier-protein] reductase (n-C10:0) (EC 2.3.1.86), encoded by WP_026374838.1 or WP_026375023.1 or WP_026376249.1 or WP_026377441.1.
- (R)-3-Hydroxydecanoyl-[acyl-carrier protein] → H2O + Trans-Dec-2-enoyl-[acyl-carrier protein] in the cytosol. 3-hydroxyacyl-[acyl-carrier-protein] dehydratase (n-C10:0) (EC 4.2.1.59), encoded by WP_026374892.1 or WP_026375678.1.
- Trans-Dec-2-enoyl-[acyl-carrier protein] ⇌ Cis-dec-3-enoyl-[acyl-carrier protein] (n-C10:1) in the cytosol. Trans-2-decenoyl-ACP isomerase, encoded by WP_026374892.1.
- Cis-dec-3-enoyl-[acyl-carrier protein] (n-C10:1) + H+ + Malonyl-[acyl-carrier protein] → 3-oxo-cis-dodec-5-enoyl-[acyl-carrier protein] + Acyl carrier protein + CO2 in the cytosol. 3-oxoacyl-[acyl-carrier-protein] synthase (n-C12:1) (EC 2.3.1.41), encoded by WP_026374693.1 or WP_034475486.1.
- 3-oxo-cis-dodec-5-enoyl-[acyl-carrier protein] + H+ + NADPH → (R)-3-hydroxy-cis-dodec-5-enoyl-[acyl-carrier protein] + NADP+ in the cytosol. 3-oxoacyl-[acyl-carrier-protein] reductase (n-C12:1) (EC 1.1.1.100), encoded by WP_026374838.1 or WP_026375023.1 or WP_026376249.1 or WP_026377441.1.
- (R)-3-hydroxy-cis-dodec-5-enoyl-[acyl-carrier protein] → H2O + Trans-3-cis-5-dodecenoyl-[acyl-carrier protein] in the cytosol. 3-hydroxyacyl-[acyl-carrier-protein] dehydratase (n-C12:1) (EC 4.2.1.61), encoded by WP_026374892.1 or WP_026375678.1.
- H+ + NADH + Trans-3-cis-5-dodecenoyl-[acyl-carrier protein] → Cis-dodec-5-enoyl-[acyl-carrier protein] (n-C12:1) + NAD+ in the cytosol. Enoyl-[acyl-carrier-protein] reductase (NADH) (n-C12:1) (EC 1.3.1.9), no gene assigned.
- Cis-dodec-5-enoyl-[acyl-carrier protein] (n-C12:1) + H+ + Malonyl-[acyl-carrier protein] → 3-oxo-cis-myristol-7-eoyl-[acyl-carrier protein] + Acyl carrier protein + CO2 in the cytosol. 3-oxoacyl-[acyl-carrier-protein] synthase (n-C14:1) (EC 2.3.1.41), encoded by WP_026374693.1 or WP_034475486.1.
- 3-oxo-cis-myristol-7-eoyl-[acyl-carrier protein] + H+ + NADPH → (R)-3-hydroxy-cis-myristol-7-eoyl-[acyl-carrier protein] + NADP+ in the cytosol. 3-oxoacyl-[acyl-carrier-protein] reductase (n-C14:1) (EC 1.1.1.100), encoded by WP_026374838.1 or WP_026375023.1 or WP_026376249.1 or WP_026377441.1.
- (R)-3-hydroxy-cis-myristol-7-eoyl-[acyl-carrier protein] → H2O + Trans-3-cis-7-myristoleoyl-[acyl-carrier protein] in the cytosol. 3-hydroxyacyl-[acyl-carrier-protein] dehydratase (n-C14:1) (EC 4.2.1.61), encoded by WP_026374892.1 or WP_026375678.1.
- H+ + NADH + Trans-3-cis-7-myristoleoyl-[acyl-carrier protein] → NAD+ + Cis-tetradec-7-enoyl-[acyl-carrier protein] (n-C14:1) in the cytosol. Enoyl-[acyl-carrier-protein] reductase (NADH) (n-C14:1) (EC 1.3.1.9), no gene assigned.
- H+ + Malonyl-[acyl-carrier protein] + Cis-tetradec-7-enoyl-[acyl-carrier protein] (n-C14:1) → 3-oxo-cis-palm-9-eoyl-[acyl-carrier protein] + Acyl carrier protein + CO2 in the cytosol. 3-oxoacyl-[acyl-carrier-protein] synthase (n-C16:1) (EC 2.3.1.41), encoded by WP_026374693.1 or WP_034475486.1.
- 3-oxo-cis-palm-9-eoyl-[acyl-carrier protein] + H+ + NADPH → (R)-3-hydroxy-cis-palm-9-eoyl-[acyl-carrier protein] + NADP+ in the cytosol. 3-oxoacyl-[acyl-carrier-protein] reductase (n-C16:1) (EC 1.1.1.100), encoded by WP_026374838.1 or WP_026375023.1 or WP_026376249.1 or WP_026377441.1.
- (R)-3-hydroxy-cis-palm-9-eoyl-[acyl-carrier protein] → H2O + Trans-3-cis-9-palmitoleoyl-[acyl-carrier protein] in the cytosol. 3-hydroxyacyl-[acyl-carrier-protein] dehydratase (n-C16:1) (EC 4.2.1.61), encoded by WP_026374892.1 or WP_026375678.1.
- H+ + NADH + Trans-3-cis-9-palmitoleoyl-[acyl-carrier protein] → Cis-hexadec-9-enoyl-[acyl-carrier protein] (n-C16:1) + NAD+ in the cytosol. Enoyl-[acyl-carrier-protein] reductase (NADH) (n-C16:1) (EC 1.3.1.9), no gene assigned.
- H+ + Cis-hexadec-9-enoyl-[acyl-carrier protein] (n-C16:1) + Malonyl-[acyl-carrier protein] → 3-oxo-cis-vacc-11-enoyl-[acyl-carrier protein] + Acyl carrier protein + CO2 in the cytosol. 3-oxoacyl-[acyl-carrier-protein] synthase (n-C18:1) (EC 2.3.1.179), encoded by WP_026374693.1 or WP_026375022.1 or WP_034475486.1.
- 3-oxo-cis-vacc-11-enoyl-[acyl-carrier protein] + H+ + NADPH → (R)-3-hydroxy-cis-vacc-11-enoyl-[acyl-carrier protein] + NADP+ in the cytosol. 3-oxoacyl-[acyl-carrier-protein] reductase (n-C18:1) (EC 1.1.1.100), encoded by WP_026374838.1 or WP_026375023.1 or WP_026376249.1 or WP_026377441.1.
- (R)-3-hydroxy-cis-vacc-11-enoyl-[acyl-carrier protein] → H2O + Trans-3-cis-11-vacceoyl-[acyl-carrier protein] in the cytosol. 3-hydroxyacyl-[acyl-carrier-protein] dehydratase (n-C18:1) (EC 4.2.1.61), encoded by WP_026374892.1 or WP_026375678.1.
- H+ + NADH + Trans-3-cis-11-vacceoyl-[acyl-carrier protein] → NAD+ + Cis-octadec-11-enoyl-[acyl-carrier protein] (n-C18:1) in the cytosol. Enoyl-[acyl-carrier-protein] reductase (NADH) (n-C18:1) (EC 1.3.1.9), no gene assigned.
- Acyl carrier protein + ATP + Tetradecanoate (n-C14:0) → AMP + Myristoyl-ACP (n-C14:0ACP) + Diphosphate in the cytosol. Acyl-[acyl-carrier-protein] synthetase (n-C14:0) (EC 6.2.1.20), encoded by WP_034474642.1 or (WP_012518211.1 and WP_034474642.1).
- H+ + Malonyl-[acyl-carrier protein] + Myristoyl-ACP (n-C14:0ACP) → 3-Oxohexadecanoyl-[acyl-carrier protein] + Acyl carrier protein + CO2 in the cytosol. 3-oxoacyl-[acyl-carrier-protein] synthase (n-C16:0) (EC 2.3.1.86), encoded by WP_026374693.1 or WP_026375022.1 or WP_034475486.1.
- 3-Oxohexadecanoyl-[acyl-carrier protein] + H+ + NADPH ⇌ R-3-hydroxypalmitoyl-[acyl-carrier protein] + NADP+ in the cytosol. 3-oxoacyl-[acyl-carrier-protein] reductase (n-C16:0) (EC 2.3.1.86), encoded by WP_026374838.1 or WP_026375023.1 or WP_026376249.1 or WP_026377441.1.
- R-3-hydroxypalmitoyl-[acyl-carrier protein] → H2O + Trans-Hexadec-2-enoyl-[acyl-carrier protein] in the cytosol. 3-hydroxyacyl-[acyl-carrier-protein] dehydratase (n-C16:0) (EC 4.2.1.59), encoded by WP_026374892.1 or WP_026375678.1.
- H+ + NADH + Trans-Hexadec-2-enoyl-[acyl-carrier protein] → NAD+ + Palmitoyl-ACP (n-C16:0ACP) in the cytosol. Enoyl-[acyl-carrier-protein] reductase (NADH) (n-C16:0) (EC 1.3.1.9), no gene assigned.
- H+ + Malonyl-[acyl-carrier protein] + Palmitoyl-ACP (n-C16:0ACP) → 3-Oxooctadecanoyl-[acyl-carrier protein] + Acyl carrier protein + CO2 in the cytosol. 3-oxoacyl-[acyl-carrier-protein] synthase (n-C18:0) (EC 2.3.1.41), encoded by WP_026374693.1 or WP_026375022.1 or WP_034475486.1.
- 3-Oxooctadecanoyl-[acyl-carrier protein] + H+ + NADPH ⇌ (R)-3-Hydroxyoctadecanoyl-[acyl-carrier protein] + NADP+ in the cytosol. 3-oxoacyl-[acyl-carrier-protein] reductase (n-C18:0) (EC 1.1.1.100), encoded by WP_026374838.1 or WP_026375023.1 or WP_026376249.1 or WP_026377441.1.
- (R)-3-Hydroxyoctadecanoyl-[acyl-carrier protein] → H2O + Trans-octadec-2-enoyl-[acyl-carrier protein] in the cytosol. 3-hydroxyacyl-[acyl-carrier-protein] dehydratase (n-C18:0) (EC 4.2.1.61), encoded by WP_026374892.1 or WP_026375678.1.
- H+ + NADH + Trans-octadec-2-enoyl-[acyl-carrier protein] → NAD+ + Octadecanoyl-ACP (n-C18:0ACP) in the cytosol. Enoyl-[acyl-carrier-protein] reductase (NADH) (n-C18:0) (EC 1.3.1.9), no gene assigned.
- Acyl carrier protein + ATP + Tetradecenoate (n-C14:1) → AMP + Diphosphate + Cis-tetradec-7-enoyl-[acyl-carrier protein] (n-C14:1) in the cytosol. Acyl-[acyl-carrier-protein] synthetase  (n-C14:1) (EC 6.2.1.20), encoded by WP_034474642.1 or (WP_012518211.1 and WP_034474642.1).
- H2O + Cis-tetradec-7-enoyl-[acyl-carrier protein] (n-C14:1) → Acyl carrier protein + H+ + Tetradecenoate (n-C14:1) in the cytosol. Fatty-acyl-ACP hydrolase (EC 3.1.2.14), encoded by WP_026376187.1.
- Acyl carrier protein + ATP + Hexadecanoate (n-C16:0) → AMP + Palmitoyl-ACP (n-C16:0ACP) + Diphosphate in the cytosol. Acyl-[acyl-carrier-protein] synthetase  (n-C16:0) (EC 6.2.1.20), encoded by WP_034474642.1 or (WP_012518211.1 and WP_034474642.1).
- H2O + Palmitoyl-ACP (n-C16:0ACP) → Acyl carrier protein + H+ + Hexadecanoate (n-C16:0) in the cytosol. Fatty-acyl-ACP hydrolase (EC 3.1.2.14), encoded by WP_026376187.1.
- Acyl carrier protein + ATP + Hexadecenoate (n-C16:1) → AMP + Cis-hexadec-9-enoyl-[acyl-carrier protein] (n-C16:1) + Diphosphate in the cytosol. Acyl-[acyl-carrier-protein] synthetase  (n-C16:1), encoded by WP_034474642.1 or (WP_012518211.1 and WP_034474642.1).
- H2O + Cis-hexadec-9-enoyl-[acyl-carrier protein] (n-C16:1) → Acyl carrier protein + H+ + Hexadecenoate (n-C16:1) in the cytosol. Fatty-acyl-ACP hydrolase (EC 3.1.2.14), encoded by WP_026376187.1.
- Acyl carrier protein + ATP + Octadecenoate (n-C18:1) → AMP + Cis-octadec-11-enoyl-[acyl-carrier protein] (n-C18:1) + Diphosphate in the cytosol. Acyl-[acyl-carrier-protein] synthetase  (n-C18:1), encoded by WP_034474642.1 or (WP_012518211.1 and WP_034474642.1).
- Acyl carrier protein + ATP + Octadecanoate (n-C18:0) → AMP + Octadecanoyl-ACP (n-C18:0ACP) + Diphosphate in the cytosol. Acyl-[acyl-carrier-protein] synthetase  (n-C18:0) (EC 6.2.1.20), encoded by WP_012518211.1 and WP_034474642.1.
- Acyl carrier protein + ATP + Dodecanoate (n-C12:0) → AMP + Dodecanoyl-ACP (n-C12:0ACP) + Diphosphate in the cytosol. Acyl-[acyl-carrier-protein] synthetase  (n-C12:0) (EC 6.2.1.), encoded by WP_012518211.1 and WP_034474642.1.
- Dodecanoyl-ACP (n-C12:0ACP) + H+ + Malonyl-[acyl-carrier protein] → 3-Oxotetradecanoyl-[acyl-carrier protein] + Acyl carrier protein + CO2 in the cytosol. 3-oxoacyl-[acyl-carrier-protein] synthase (n-C14:0) (EC 2.3.1.86), encoded by WP_026374693.1 or WP_026375022.1 or WP_034475486.1.
- 3-Oxotetradecanoyl-[acyl-carrier protein] + H+ + NADPH ⇌ (R)-3-Hydroxytetradecanoyl-[acyl-carrier protein] + NADP+ in the cytosol. 3-oxoacyl-[acyl-carrier-protein] reductase (n-C14:0) (EC 2.3.1.86), encoded by WP_026374838.1 or WP_026375023.1 or WP_026376249.1 or WP_026377441.1.
- (R)-3-Hydroxytetradecanoyl-[acyl-carrier protein] → H2O + Trans-Tetradec-2-enoyl-[acyl-carrier protein] in the cytosol. 3-hydroxyacyl-[acyl-carrier-protein] dehydratase (n-C14:0) (EC 4.2.1.59), encoded by WP_026374892.1 or WP_026375678.1.
- H+ + NADH + Trans-Tetradec-2-enoyl-[acyl-carrier protein] → Myristoyl-ACP (n-C14:0ACP) + NAD+ in the cytosol. Enoyl-[acyl-carrier-protein] reductase (NADH) (n-C14:0) (EC 2.3.1.-), no gene assigned.
- H2O + Myristoyl-ACP (n-C14:0ACP) → Acyl carrier protein + H+ + Tetradecanoate (n-C14:0) in the cytosol. Fatty-acyl-ACP hydrolase (EC 3.1.2.14), encoded by WP_026376187.1.
- Acyl carrier protein + ATP + Decanoate (n-C10:0) → AMP + Decanoyl-ACP (n-C10:0ACP) + Diphosphate in the cytosol. Acyl-[acyl-carrier-protein] synthetase  (n-C10:0) (EC 6.2.1.20), encoded by WP_012518211.1 and WP_034474642.1.
- Decanoyl-ACP (n-C10:0ACP) + H+ + Malonyl-[acyl-carrier protein] → 3-Oxododecanoyl-[acyl-carrier protein] + Acyl carrier protein + CO2 in the cytosol. 3-oxoacyl-[acyl-carrier-protein] synthase (n-C12:0) (EC 2.3.1.86), encoded by WP_026374693.1 or WP_026375022.1 or WP_034475486.1.
- 3-Oxododecanoyl-[acyl-carrier protein] + H+ + NADPH ⇌ (R)-3-Hydroxydodecanoyl-[acyl-carrier protein] + NADP+ in the cytosol. 3-oxoacyl-[acyl-carrier-protein] reductase (n-C12:0) (EC 2.3.1.86), encoded by WP_026374838.1 or WP_026375023.1 or WP_026376249.1 or WP_026377441.1.
- (R)-3-Hydroxydodecanoyl-[acyl-carrier protein] → H2O + Trans-Dodec-2-enoyl-[acyl-carrier protein] in the cytosol. 3-hydroxyacyl-[acyl-carrier-protein] dehydratase (n-C12:0) (EC 4.2.1.59), encoded by WP_026374892.1 or WP_026375678.1.
- H+ + NADH + Trans-Dodec-2-enoyl-[acyl-carrier protein] → Dodecanoyl-ACP (n-C12:0ACP) + NAD+ in the cytosol. Enoyl-[acyl-carrier-protein] reductase (NADH) (n-C12:0) (EC 2.3.1.-), no gene assigned.
- Dodecanoyl-ACP (n-C12:0ACP) + H2O → Acyl carrier protein + Dodecanoate (n-C12:0) + H+ in the cytosol. Fatty-acyl-ACP hydrolase (EC 3.1.2.21), encoded by WP_026376187.1.
- Acyl carrier protein + ATP + Octanoate (n-C8:0) → AMP + Octanoyl-ACP (n-C8:0ACP) + Diphosphate in the cytosol. Acyl-[acyl-carrier-protein] synthetase  (n-C8:0) (EC 6.2.1.), encoded by WP_012518211.1 and WP_034474642.1.
- H2O + Octanoyl-ACP (n-C8:0ACP) → Acyl carrier protein + H+ + Octanoate (n-C8:0) in the cytosol. Fatty-acyl-ACP hydrolase (EC 3.1.2.21), encoded by WP_026376187.1.
- Decanoyl-ACP (n-C10:0ACP) + H2O → Acyl carrier protein + Decanoate (n-C10:0) + H+ in the cytosol. Fatty-acyl-ACP hydrolase (EC 3.1.2.21), encoded by WP_026376187.1.
- 2 D-Alanine + ATP ⇌ ADP + D-Alanyl-D-alanine + H+ + Phosphate in the cytosol. D-alanine-D-alanine ligase (reversible) (EC 6.3.2.4), encoded by WP_051275685.1.
- D-Alanyl-D-alanine + ATP + UDP-N-acetylmuramoyl-L-alanyl-D-gamma-glutamyl-meso-2,6-diaminopimelate → ADP + H+ + Phosphate + UDP-N-acetylmuramoyl-L-alanyl-D-glutamyl-meso-2,6-diaminopimeloyl-D-alanyl-D-alanine in the cytosol. UDP-N-acetylmuramoyl-L-alanyl-D-glutamyl-meso-2,6-diaminopimeloyl-D-alanyl-D-alanine synthetase (EC 6.3.2.10), encoded by WP_026377399.1.
- Undecaprenyl phosphate + UDP-N-acetylmuramoyl-L-alanyl-D-glutamyl-meso-2,6-diaminopimeloyl-D-alanyl-D-alanine → Undecaprenyl-diphospho-N-acetylmuramoyl-L-alanyl-D-glutamyl-meso-2,6-diaminopimeloyl-D-alanyl-D-alanine + UMP in the cytosol. Phospho-N-acetylmuramoyl-pentapeptide-transferase (meso-2,6-diaminopimelate) (EC 2.7.8.13), encoded by WP_026377398.1.
- UDP-N-acetyl-D-glucosamine + Undecaprenyl-diphospho-N-acetylmuramoyl-L-alanyl-D-glutamyl-meso-2,6-diaminopimeloyl-D-alanyl-D-alanine → H+ + Undecaprenyl-diphospho-N-acetylmuramoyl-(N-acetylglucosamine)-L-ala-D-glu-meso-2,6-diaminopimeloyl-D-ala-D-ala + UDP in the cytosol. UDP-N-acetylglucosamine-N-acetylmuramyl-(pentapeptide)pyrophosphoryl-undecaprenol N-acetylglucosamine transferase (EC 2.4.1.227), encoded by WP_026377395.1.
- ATP [cytosol] + CoA [cytosol] + Decanoate (n-C10:0) [periplasm] + H+ [periplasm] → AMP [cytosol] + Decanoyl-CoA (n-C10:0CoA) [cytosol] + H+ [cytosol] + Diphosphate [cytosol]. Fatty-acid-CoA ligase (decanoate transport via vectoral Co-A coupling), encoded by WP_026375253.1 or WP_034475053.1 or WP_034475528.1.
- Decanoyl-CoA (n-C10:0CoA) + H2O → CoA + Decanoate (n-C10:0) + H+ in the cytosol. Fatty-acid-CoA thioesterase (decanoate) (EC 3.1.2.2), encoded by WP_034474138.1.
- ATP [cytosol] + CoA [cytosol] + Dodecanoate (n-C12:0) [periplasm] + H+ [periplasm] → AMP [cytosol] + Dodecanoyl-CoA (n-C12:0CoA) [cytosol] + H+ [cytosol] + Diphosphate [cytosol]. Fatty-acid-CoA ligase (dodecanoate transport via vectoral Co-A coupling), encoded by WP_026375253.1 or WP_034475053.1 or WP_034475528.1.
- Dodecanoyl-CoA (n-C12:0CoA) + H2O → CoA + Dodecanoate (n-C12:0) + H+ in the cytosol. Fatty-acid-CoA thioesterase (dodecanoate) (EC 3.1.2.2), encoded by WP_034474138.1.
- ATP [cytosol] + CoA [cytosol] + H+ [periplasm] + Tetradecanoate (n-C14:0) [periplasm] → AMP [cytosol] + H+ [cytosol] + Diphosphate [cytosol] + Tetradecanoyl-CoA (n-C14:0CoA) [cytosol]. Fatty-acid-CoA ligase (tetradecanoate transport via vectoral Co-A coupling), encoded by WP_026375253.1 or WP_034475053.1 or WP_034475528.1.
- H2O + Tetradecanoyl-CoA (n-C14:0CoA) → CoA + H+ + Tetradecanoate (n-C14:0) in the cytosol. Fatty-acid-CoA thioesterase (tetradecanoate) (EC 3.1.2.2), encoded by WP_034474138.1.
- ATP [cytosol] + CoA [cytosol] + H+ [periplasm] + Tetradecenoate (n-C14:1) [periplasm] → AMP [cytosol] + H+ [cytosol] + Diphosphate [cytosol] + Tetradecenoyl-CoA (n-C14:1CoA) [cytosol]. Fatty-acid-CoA ligase (tetradecenoate transport via vectoral Co-A coupling), encoded by WP_026375253.1 or WP_034475053.1.
- H2O + Tetradecenoyl-CoA (n-C14:1CoA) → CoA + H+ + Tetradecenoate (n-C14:1) in the cytosol. Fatty-acid-CoA thioesterase (tetradecenoate), encoded by WP_034474138.1.
- ATP [cytosol] + CoA [cytosol] + H+ [periplasm] + Hexadecanoate (n-C16:0) [periplasm] → AMP [cytosol] + H+ [cytosol] + Palmitoyl-CoA (n-C16:0CoA) [cytosol] + Diphosphate [cytosol]. Fatty-acid-CoA ligase (hexadecanoate transport via vectoral Co-A coupling), encoded by WP_026375253.1 or WP_034475053.1 or WP_034475528.1.
- H2O + Palmitoyl-CoA (n-C16:0CoA) → CoA + H+ + Hexadecanoate (n-C16:0) in the cytosol. Fatty-acid-CoA thioesterase (hexadecanoate) (EC 3.1.2.22), encoded by WP_034474138.1.
- ATP [cytosol] + CoA [cytosol] + H+ [periplasm] + Hexadecenoate (n-C16:1) [periplasm] → AMP [cytosol] + H+ [cytosol] + Hexadecenoyl-CoA (n-C16:1CoA) [cytosol] + Diphosphate [cytosol]. Fatty-acid-CoA ligase (hexadecenoate transport via vectoral Co-A coupling), encoded by WP_026375253.1 or WP_034475053.1.
- H2O + Hexadecenoyl-CoA (n-C16:1CoA) → CoA + H+ + Hexadecenoate (n-C16:1) in the cytosol. Fatty-acid-CoA thioesterase (hexadecenoate), encoded by WP_034474138.1.
- ATP [cytosol] + CoA [cytosol] + H+ [periplasm] + Octadecanoate (n-C18:0) [periplasm] → AMP [cytosol] + H+ [cytosol] + Diphosphate [cytosol] + Stearoyl-CoA (n-C18:0CoA) [cytosol]. Fatty-acid-CoA ligase (octadecanoate transport via vectoral Co-A coupling), encoded by WP_026375253.1 or WP_034475053.1.
- H2O + Stearoyl-CoA (n-C18:0CoA) → CoA + H+ + Octadecanoate (n-C18:0) in the cytosol. Fatty-acid-CoA thioesterase (octadecanoate) (EC 3.1.2.2), encoded by WP_034474138.1.
- ATP [cytosol] + CoA [cytosol] + H+ [periplasm] + Octadecenoate (n-C18:1) [periplasm] → AMP [cytosol] + H+ [cytosol] + Octadecenoyl-CoA (n-C18:1CoA) [cytosol] + Diphosphate [cytosol]. Fatty-acid-CoA ligase (octadecenoate transport via vectoral Co-A coupling), encoded by WP_026375253.1 or WP_034475053.1.
- H2O + Octadecenoyl-CoA (n-C18:1CoA) → CoA + H+ + Octadecenoate (n-C18:1) in the cytosol. Fatty-acid-CoA thioesterase (octadecenoate), encoded by WP_034474138.1.
- ATP [cytosol] + CoA [cytosol] + H+ [periplasm] + Hexanoate (n-C6:0) [periplasm] → AMP [cytosol] + H+ [cytosol] + Hexanoyl-CoA (n-C6:0CoA) [cytosol] + Diphosphate [cytosol]. Fatty-acid-CoA ligase (hexanoate transport via vectoral Co-A coupling), encoded by WP_026375253.1 or WP_034475053.1 or WP_034475528.1.
- H2O + Hexanoyl-CoA (n-C6:0CoA) → CoA + H+ + Hexanoate (n-C6:0) in the cytosol. Fatty-acid-CoA thioesterase (hexanoate), encoded by WP_034474138.1.
- ATP [cytosol] + CoA [cytosol] + H+ [periplasm] + Octanoate (n-C8:0) [periplasm] → AMP [cytosol] + H+ [cytosol] + Octanoyl-CoA (n-C8:0CoA) [cytosol] + Diphosphate [cytosol]. Fatty-acid-CoA ligase (octanoate transport via vectoral Co-A coupling), encoded by WP_026375253.1 or WP_034475053.1 or WP_034475528.1.
- H2O + Octanoyl-CoA (n-C8:0CoA) → CoA + H+ + Octanoate (n-C8:0) in the cytosol. Fatty-acid-CoA thioesterase (octanoate), encoded by WP_034474138.1.
- Acetyl-CoA + D-Glucosamine 1-phosphate → N-Acetyl-D-glucosamine 1-phosphate + CoA + H+ in the cytosol. Glucosamine-1-phosphate N-acetyltransferase (EC 2.3.1.157), encoded by WP_026376165.1.
- N-Acetyl-D-glucosamine 1-phosphate + H+ + UTP → Diphosphate + UDP-N-acetyl-D-glucosamine in the cytosol. UDP-N-acetylglucosamine diphosphorylase (EC 2.7.7.23), encoded by WP_026376165.1.
- UDP-N-acetyl-D-glucosamine + Undecaprenyl phosphate → UMP + Undecaprenyl diphospho N-acetyl-glucosamine in the cytosol. UDP-N-acetylglucosamine:undecaprenylphosphate N-acetylglucosamine -1-phosphate transferase, encoded by WP_026375711.1.
- UDP-N-acetyl-D-mannosaminouronate + Undecaprenyl diphospho N-acetyl-glucosamine → H+ + UDP + Undecaprenyl-diphospho-N-acetylglucosamine-N-acetylmannosaminuronate in the cytosol. UDP-N-acetyl-D-mannosaminuronic acid transferase (EC 2.4.1.180), no gene assigned.
- DTDP-4-acetamido-4,6-dideoxy-D-galactose + Undecaprenyl-diphospho-N-acetylglucosamine-N-acetylmannosaminuronate → DTDP + H+ + Undecaprenyl-diphospho N-acetylglucosamine-N-acetylmannosaminuronate-N-acetamido-4,6-dideoxy-D-galactose in the cytosol. DTDP-N-4-acetamido-4,6-dideoxy-D-galactose transferase (EC 2.4.1.325), no gene assigned.
- UDP-N-acetyl-D-glucosamine ⇌ UDP-N-acetyl-D-mannosamine in the cytosol. UDP-N-acetylglucosamine 2-epimerase (EC 5.1.3.14), encoded by WP_034475361.1.
- H2O + 2 NAD+ + UDP-N-acetyl-D-mannosamine → 3 H+ + 2 NADH + UDP-N-acetyl-D-mannosaminouronate in the cytosol. UDP-N-acetyl-D-mannosamine oxidoreductase (EC 1.1.1.336), encoded by WP_026377208.1.
- Phosphoenolpyruvate + UDP-N-acetyl-D-glucosamine → Phosphate + UDP-N-acetyl-3-O-(1-carboxyvinyl)-D-glucosamine in the cytosol. UDP-N-acetylglucosamine 1-carboxyvinyltransferase (EC 2.5.1.7), encoded by WP_026375874.1.
- H+ + NADPH + UDP-N-acetyl-3-O-(1-carboxyvinyl)-D-glucosamine → NADP+ + UDP-N-acetylmuramate in the cytosol. UDP-N-acetylenolpyruvoylglucosamine reductase (EC 1.3.1.98), encoded by WP_026377286.1.
- L-Alanine + ATP + UDP-N-acetylmuramate → ADP + H+ + Phosphate + UDP-N-acetylmuramoyl-L-alanine in the cytosol. UDP-N-acetylmuramoyl-L-alanine synthetase (EC 6.3.2.8), encoded by WP_026377394.1.
- ATP + D-Glutamate + UDP-N-acetylmuramoyl-L-alanine → ADP + H+ + Phosphate + UDP-N-acetylmuramoyl-L-alanyl-D-glutamate in the cytosol. UDP-N-acetylmuramoyl-L-alanyl-D-glutamate synthetase (EC 6.3.2.9), encoded by WP_026377397.1.
- Meso-2,6-Diaminoheptanedioate + ATP + UDP-N-acetylmuramoyl-L-alanyl-D-glutamate → ADP + H+ + Phosphate + UDP-N-acetylmuramoyl-L-alanyl-D-gamma-glutamyl-meso-2,6-diaminopimelate in the cytosol. UDP-N-acetylmuramoyl-L-alanyl-D-glutamyl-meso-2,6-diaminopimelate synthetase (EC 6.3.2.13), encoded by WP_026377400.1.
- DTTP + D-Glucose 1-phosphate + H+ → DTDPglucose + Diphosphate in the cytosol. Glucose-1-phosphate thymidylyltransferase (EC 2.7.7.24), encoded by WP_026377267.1 or WP_051275665.1.
- DTDPglucose → DTDP-4-dehydro-6-deoxy-D-glucose + H2O in the cytosol. DTDPglucose 4,6-dehydratase (EC 4.2.1.46), encoded by WP_026375631.1 or WP_026377122.1 or WP_026377272.1 or WP_084407406.1.
- DTDP-4-dehydro-6-deoxy-D-glucose + L-Glutamate → 2-Oxoglutarate + DTDP-4-amino-4,6-dideoxy-D-galactose in the cytosol. DTDP-4-amino-4,6-dideoxy-D-glucose transaminase (EC 2.6.1.59), no gene assigned.
- Acetyl-CoA + DTDP-4-amino-4,6-dideoxy-D-galactose → CoA + DTDP-4-acetamido-4,6-dideoxy-D-galactose + H+ in the cytosol. DTDP-4-amino-4,6-dideoxy-D-glucose acetyltransferase (EC 2.3.1.210), no gene assigned.
- DTDP-4-dehydro-6-deoxy-D-glucose → DTDP-4-dehydro-6-deoxy-L-mannose in the cytosol. DTDP-4-dehydrorhamnose 3,5-epimerase (EC 5.1.3.13), encoded by WP_026377123.1.
- DTDP-4-dehydro-6-deoxy-L-mannose + H+ + NADPH → DTDP-L-rhamnose + NADP+ in the cytosol. DTDP-4-dehydrorhamnose reductase (EC 1.1.1.133), encoded by WP_026377121.1.
- D-Glucose 1-phosphate + H+ + UTP → Diphosphate + UDPglucose in the cytosol. UTP-glucose-1-phosphate uridylyltransferase (irreversible) (EC 2.7.7.9), encoded by WP_026375707.1.
- H2O + 2 NAD+ + UDPglucose → 3 H+ + 2 NADH + UDP-D-glucuronate in the cytosol. UDPglucose 6-dehydrogenase (EC 1.1.1.22), encoded by WP_026375708.1.
- D-Fructose 6-phosphate + L-Glutamine → D-Glucosamine 6-phosphate + L-Glutamate in the cytosol. Glutamine-fructose-6-phosphate transaminase (EC 2.6.1.16), encoded by WP_026376163.1.
- D-Glucosamine 1-phosphate ⇌ D-Glucosamine 6-phosphate in the cytosol. Phosphoglucosamine mutase (EC 5.4.2.10), encoded by WP_026374658.1 or WP_026375119.1.
- H2O + 1D-myo-Inositol 1-phosphate → Myo-Inositol + Phosphate in the cytosol. Myo-inositol 1-phosphatase (EC 3.1.3.25), encoded by WP_026377226.1.
- H2O + 0.02 Phosphatidylethanolamine (ecoli) → H+ + 0.36 Hexadecanoate (n-C16:0) + 0.07 Hexadecenoate (n-C16:1) + 0.5 Octadecenoate (n-C18:1) + 0.02 Tetradecanoate (n-C14:0) + 0.05 Tetradecenoate (n-C14:1) + 0.02 Acyl-glycerophosphoethanolamine (E.coli) in the cytosol. Phosphlipase A (phosphatidylethanolamine), no gene assigned.
- H2O + 0.02 Acyl-glycerophosphoethanolamine (E.coli) → Sn-Glycero-3-phosphoethanolamine + H+ + 0.36 Hexadecanoate (n-C16:0) + 0.07 Hexadecenoate (n-C16:1) + 0.5 Octadecenoate (n-C18:1) + 0.02 Tetradecanoate (n-C14:0) + 0.05 Tetradecenoate (n-C14:1) in the cytosol. Lysophospholipase L (acyl-glycerophosphoethanolamine), no gene assigned.
- H2O + Undecaprenyl diphosphate → H+ + Phosphate + Undecaprenyl phosphate in the cytosol. Undecaprenyl-diphosphatase, encoded by WP_026376296.1.
- Undecaprenyl phosphate + Uridine 5''-diphospho-{beta}-4-deoxy-4-amino-L-arabinose → Undecaprenyl phosphate-4-amino-4-deoxy-L-arabinose + UDP in the cytosol. Undecaprenyl phosphate 4-amino-4-deoxy L-arabinose synthase, encoded by WP_026377335.1.
- H2O + Undecaprenyl diphosphate → H+ + Phosphate + Undecaprenyl phosphate in the periplasm. Undecaprenyl-diphosphatase (periplasm), encoded by WP_026376296.1.
- GDP-D-mannose + H2O → GMP + 2 H+ + D-Mannose 1-phosphate in the cytosol. GDP-mannose phyrophosphatase (EC 3.6.1.21), no gene assigned.
- GDP + H+ + D-Mannose 1-phosphate → GDP-D-mannose + Phosphate in the cytosol. Mannose-1-phosphate guanylyltransferase (GDP) (EC 2.7.7.22), encoded by WP_026375091.1 or WP_026377512.1.

Subsystem: Cell Envelope Biosynthesis